Spermidine biosynthesis in Saccharothrix violaceirubra

Class: Amine and polyamine biosynthesis. Proteins placed by automatic annotation (unreviewed entries).

Sub-pathway: spermidine from putrescine
Step 1 of 1: spermidine synthase (EC 2.5.1.16). Genes: speE (F4559_001578, A0A7W7WUG4)
  S-adenosyl 3-(methylsulfanyl)propylamine + putrescine = S-methyl-5'-thioadenosine + spermidine + H(+) [RHEA:12721]
